1852364.3 (emmamglass/ProbioticsAndWomensHealth): Limonene and pinene degradation
Organism: Enterococcus timonensis
4 reactions and 1 gene.
The model file names no subsystems; reactions are grouped by the subsystem or pathway that their identifiers have in BiGG, VMH, KEGG or MetaCyc, so a group may be only a fragment of its pathway.
Identifiers like gta:BCM27_22070 are KEGG genes, often of other species, which seem to stand in for this genome's matching genes.

reaction | equation | compartment | EC | gene rule | PMID
limonene,NADPH:oxygen oxidoreductase | (+)-Limonene + NADPH + O2 + H+ → Limonene oxide + H2O + NADP | cytosol | 1.14.13.107 | gta:BCM27_22070 | -
(S)-limonene,NADH:oxygen oxidoreductase | Limonene + NADH + O2 + H+ → (4S)-Limonene-1,2-epoxide + H2O + NAD | cytosol | 1.14.13.107 | gta:BCM27_22070 | -
Limonene 1,2-Monooxygenase | NADH + O2 + H+ + (+)-Limonene → H2O + NAD + Limonene oxide | cytosol | 1.14.13.107 | gta:BCM27_22070 | -
(S)-limonene,NADPH:oxygen oxidoreductase | NADPH + O2 + H+ + Limonene → H2O + NADP + (4S)-Limonene-1,2-epoxide | cytosol | 1.14.13.107 | gta:BCM27_22070 | -